A KEGG organism pathway
Organism: Quercus suber (cork oak) (Eukaryotes > Plants > Eudicots > Beech family)
The steps and any description are KEGG's general ones. This genome's genes are matched to them by orthology.

Interactions and regulation (reference wiring, genes placed by orthology):
  Key: -> activation, -| inhibition, => induced expression, =| repressed expression, --- binding, -+- dissociation, ..> indirect effect, -/- lost interaction, ... state change.
  the complex of 112030622 [FLS2] + 112022890 [BAK1]/112022891 [BAK1]/112022898 [BAK1] -> 112035908 [MEKK1] (indirect effect)
  112035908 [MEKK1] -> 112002201 [MKK2] (phosphorylation)
  112002201 [MKK2] -> 112038328 [MPK4] (phosphorylation)
  the complex of 112035908 [MEKK1] + 112030622 [FLS2] + 112022890 [BAK1]/112022891 [BAK1]/112022898 [BAK1] -> 112035908 [MEKK1] (indirect effect)
  112001860 [MKK4_5] -> 112035908 [MEKK1]; 112020827 [MPK3]/112020011 [MPK6] (phosphorylation)
  112020827 [MPK3]/112020011 [MPK6] -> 112021095 [VIP1]; 111986768 [ACS1_2_6]/111997192 [ACS1_2_6] (phosphorylation)
  112020827 [MPK3]/112020011 [MPK6] -> 111983699 [WRKY22]/111983032 [WRKY29] (indirect effect)
  112021095 [VIP1] => 112017585 [PR1] group (112017585 [PR1], 112017586 [PR1], 112017588 [PR1], 112017594 [PR1], 112017595 [PR1], 112017597 [PR1], 112003119 [PR1], 112016185 [PR1], 112016076 [PR1], 112029774 [PR1], 111993788 [PR1], 112031477 [PR1], 112037142 [PR1], 112036655 [PR1], 112036678 [PR1])
  112027285 [OXI1] -> 112018003 [ndk]/111990467 [ndk]/111995047 [ndk]; 112020827 [MPK3]/112020011 [MPK6]; 112023521 [ANP1]/112017510 [ANP1] (indirect effect)
  112023521 [ANP1]/112017510 [ANP1] -> 112001860 [MKK4_5] (phosphorylation)
  112018003 [ndk]/111990467 [ndk]/111995047 [ndk] -> 112020827 [MPK3]/112020011 [MPK6] (phosphorylation)
  112000522 [TMEM222]/112000846 [TMEM222]/112025797 [TMEM222] -> 111984895 [ETR] group (111984895 [ETR], 111993884 [ETR], 111992517 [ETR], 112038000 [ETR])
  111984895 [ETR] group -> 112039665 [CTR1]/111982957 [CTR1]
  112039665 [CTR1]/111982957 [CTR1] -| 112036364 [EIN2] (indirect effect)
  112039665 [CTR1]/111982957 [CTR1] -| 112003150 [MKK9]/112004321 [MKK9]/112034883 [MKK9] (phosphorylation)
  112003150 [MKK9]/112004321 [MKK9]/112034883 [MKK9] -> 112020827 [MPK3]/112020011 [MPK6] (phosphorylation)
  112020827 [MPK3]/112020011 [MPK6] -> 112009295 [EIN3]/112002894 [EIN3]/111991923 [EIN3] (phosphorylation)
  112009295 [EIN3]/112002894 [EIN3]/111991923 [EIN3] => 112018099 [ERF1]/111996147 [ERF1]/112003251 [ERF1]
  112018099 [ERF1]/111996147 [ERF1]/112003251 [ERF1] => 112039560 [CHIB] group (112039560 [CHIB], 112039561 [CHIB], 111994365 [CHIB], 112002909 [CHIB], 111997553 [CHIB], 111990766 [CHIB], 111990778 [CHIB], 112023788 [CHIB], 111998245 [CHIB], 111998255 [CHIB], 112008707 [CHIB], 112008709 [CHIB], 112008710 [CHIB], 112030217 [CHIB], 112030227 [CHIB], 112030228 [CHIB], 112030229 [CHIB], 112033200 [CHIB], 112036634 [CHIB])
  112000816 [MKK3] -> 112012310 [MPK1_2]/112009389 [MPK7_14]/111983502 [MPK7_14] (phosphorylation)
  112012310 [MPK1_2]/112009389 [MPK7_14]/111983502 [MPK7_14] => 112017585 [PR1] group (indirect effect)
  112000816 [MKK3] -> 112020011 [MPK6] (phosphorylation)
  112020011 [MPK6] -| 112027245 [MYC2] group (112027245 [MYC2], 112027257 [MYC2], 112032870 [MYC2], 111982940 [MYC2], 111982941 [MYC2], 111985629 [MYC2], 112012448 [MYC2], 112022193 [MYC2]) (phosphorylation)
  112027245 [MYC2] group =| 112039560 [CHIB] group
  111988968 [XRN4] -| 111988156 [EBF1_2]/111994331 [EBF1_2] (indirect effect)
  111988156 [EBF1_2]/111994331 [EBF1_2] -| 112009295 [EIN3]/112002894 [EIN3]/111991923 [EIN3] (ubiquitination)
  112017749 [PYL] group (112017749 [PYL], 112034011 [PYL], 112000263 [PYL], 112000266 [PYL], 112000268 [PYL], 112011863 [PYL], 112029640 [PYL], 111996210 [PYL], 112010415 [PYL], 111988217 [PYL]) -| 111987714 [PP2C] group (111987714 [PP2C], 111985186 [PP2C], 111996121 [PP2C], 112003464 [PP2C], 112002222 [PP2C], 112010593 [PP2C], 112008236 [PP2C], 112008365 [PP2C], 112022545 [PP2C], 112023869 [PP2C], 111984042 [PP2C], 112027993 [PP2C])
  111987714 [PP2C] group -| 112017767 [SNRK2] group (112017767 [SNRK2], 112032862 [SNRK2], 112008910 [SNRK2], 112037432 [SNRK2], 112026336 [SNRK2], 112016092 [SNRK2], 112000856 [SNRK2], 112039491 [SNRK2], 112027297 [SNRK2]) (dephosphorylation)
  112017767 [SNRK2] group -> 112039629 [MAPKKK17_18] group (112039629 [MAPKKK17_18], 112036531 [MAPKKK17_18], 112028480 [MAPKKK17_18], 112013042 [MAPKKK17_18]) (indirect effect)
  112039629 [MAPKKK17_18] group -> 112000816 [MKK3]
  112002201 [MKK2] -> 112038328 [MPK4]/112020011 [MPK6] (phosphorylation)
  112005103 [RBOH] group (112005103 [RBOH], 112002845 [RBOH], 112030696 [RBOH], 112030702 [RBOH], 111994612 [RBOH], 112019895 [RBOH], 112022710 [RBOH], 111984220 [RBOH]) => 112027285 [OXI1] (indirect effect)
  112031962 [EPF1_2]/111998602 [EPF1_2] -> 111992965 [ER]/111997860 [ER]
  111992965 [ER]/111997860 [ER] -> 111998937 [YDA]/111988099 [YDA]
  111998937 [YDA]/111988099 [YDA] -> 112001860 [MKK4_5] (phosphorylation)
  112020827 [MPK3]/112020011 [MPK6] -| 112036444 [SPCH]/112011810 [SPCH] (phosphorylation)

Genes:
  112030622: LRR receptor-like serine/threonine-protein kinase FLS2 [K13420; EC 2.7.11.1]
  112022890: BRASSINOSTEROID INSENSITIVE 1-associated receptor kinase 1-like [K13416; EC 2.7.10.1, 2.7.11.1]
  112022891: BRASSINOSTEROID INSENSITIVE 1-associated receptor kinase 1-like [K13416; EC 2.7.10.1, 2.7.11.1]
  112022898: BRASSINOSTEROID INSENSITIVE 1-associated receptor kinase 1-like [K13416; EC 2.7.10.1, 2.7.11.1]
  112035908: mitogen-activated protein kinase kinase kinase 1-like [K13414; EC 2.7.11.25]
  112002201: mitogen-activated protein kinase kinase 2-like [K20603; EC 2.7.12.2]
  112038328: mitogen-activated protein kinase homolog MMK2 [K20600; EC 2.7.11.24]
  112035298: probable WRKY transcription factor 33 [K13424]
  112000434: WRKY transcription factor WRKY24-like [K13424]
  112001860: mitogen-activated protein kinase kinase 5-like [K13413; EC 2.7.12.2]
  112020827: mitogen-activated protein kinase 3 [K20536; EC 2.7.11.24]
  112020011: mitogen-activated protein kinase homolog D5 isoform X1 [K14512; EC 2.7.11.24]
  112021095: transcription factor VIP1-like [K20557]
  112017585: basic form of pathogenesis-related protein 1-like [K13449]
  112017586: basic form of pathogenesis-related protein 1-like [K13449]
  112017588: basic form of pathogenesis-related protein 1-like [K13449]
  112017594: pathogenesis-related protein 1-like [K13449]
  112017595: basic form of pathogenesis-related protein 1-like [K13449]
  112017597: basic form of pathogenesis-related protein 1-like [K13449]
  112003119: basic form of pathogenesis-related protein 1-like [K13449]
  112016185: pathogenesis-related protein 1-like [K13449]
  112016076: pathogenesis-related protein 1A-like [K13449]
  112029774: basic form of pathogenesis-related protein 1-like [K13449]
  111993788: basic form of pathogenesis-related protein 1-like [K13449]
  112031477: basic form of pathogenesis-related protein 1-like [K13449]
  112037142: pathogenesis-related protein 1-like [K13449]
  112036655: pathogenesis-related protein 1-like [K13449]
  112036678: basic form of pathogenesis-related protein 1-like [K13449]
  111983699: WRKY transcription factor 22 [K13425]
  111983032: probable WRKY transcription factor 29 [K13426]
  111986768: 1-aminocyclopropane-1-carboxylate synthase 1-like [K20772; EC 4.4.1.14]
  111997192: 1-aminocyclopropane-1-carboxylate synthase-like [K20772; EC 4.4.1.14]
  112027285: serine/threonine-protein kinase OXI1-like [K20714; EC 2.7.11.1]
  112018003: nucleoside diphosphate kinase 1 [K00940; EC 2.7.4.6]
  111990467: nucleoside diphosphate kinase 3-like [K00940; EC 2.7.4.6]
  111995047: nucleoside diphosphate kinase 2, chloroplastic [K00940; EC 2.7.4.6]
  112023521: mitogen-activated protein kinase kinase kinase NPK1 [K20606; EC 2.7.11.25]
  112017510: LOW QUALITY PROTEIN: mitogen-activated protein kinase kinase kinase ANP1-like [K20606; EC 2.7.11.25]
  112000816: mitogen-activated protein kinase kinase 3 [K20607; EC 2.7.12.2]
  112012310: mitogen-activated protein kinase homolog NTF3 [K20535; EC 2.7.11.24]
  112009389: mitogen-activated protein kinase 7-like [K20537; EC 2.7.11.24]
  111983502: mitogen-activated protein kinase 7 [K20537; EC 2.7.11.24]
  111984895: ethylene response sensor 1 [K14509; EC 2.7.13.-]
  111993884: ethylene receptor 2-like [K14509; EC 2.7.13.-]
  111992517: ethylene receptor [K14509; EC 2.7.13.-]
  112038000: protein EIN4 [K14509; EC 2.7.13.-]
  112039665: serine/threonine-protein kinase CTR1 isoform X1 [K14510; EC 2.7.11.1]
  111982957: serine/threonine-protein kinase CTR1-like [K14510; EC 2.7.11.1]
  112000522: protein REVERSION-TO-ETHYLENE SENSITIVITY1-like isoform X1 [K20726]
  112000846: protein RTE1-HOMOLOG [K20726]
  112025797: protein REVERSION-TO-ETHYLENE SENSITIVITY1-like isoform X1 [K20726]
  111997264: copper-transporting ATPase RAN1-like [K17686; EC 7.2.2.8]
  111997859: copper-transporting ATPase PAA2, chloroplastic [K17686; EC 7.2.2.8]
  111997171: copper-transporting ATPase RAN1 [K17686; EC 7.2.2.8]
  112019088: copper-transporting ATPase HMA4-like [K17686; EC 7.2.2.8]
  112004748: probable copper-transporting ATPase HMA5 [K17686; EC 7.2.2.8]
  112004757: probable copper-transporting ATPase HMA5 [K17686; EC 7.2.2.8]
  112004769: probable copper-transporting ATPase HMA5 [K17686; EC 7.2.2.8]
  112032422: LOW QUALITY PROTEIN: copper-transporting ATPase PAA1, chloroplastic-like [K17686; EC 7.2.2.8]
  112003150: mitogen-activated protein kinase kinase 9-like [K20604; EC 2.7.12.2]
  112004321: mitogen-activated protein kinase kinase 9-like [K20604; EC 2.7.12.2]
  112034883: LOW QUALITY PROTEIN: mitogen-activated protein kinase kinase 10 [K20604; EC 2.7.12.2]
  112009295: ETHYLENE INSENSITIVE 3-like 1 protein [K14514]
  112002894: ETHYLENE INSENSITIVE 3-like 3 protein [K14514]
  111991923: protein ETHYLENE INSENSITIVE 3-like [K14514]
  112036364: ethylene-insensitive protein 2 [K14513]
  111988156: EIN3-binding F-box protein 1-like [K14515]
  111994331: EIN3-binding F-box protein 1 [K14515]
  111988968: 5'-3' exoribonuclease 4 [K20553; EC 3.1.13.-]
  112018099: ethylene-responsive transcription factor 1B-like [K14516]
  111996147: ethylene-responsive transcription factor 1B [K14516]
  112003251: ethylene-responsive transcription factor 1B-like [K14516]
  112039560: endochitinase-like isoform X1 [K20547; EC 3.2.1.14]
  112039561: endochitinase 2-like isoform X1 [K20547; EC 3.2.1.14]
  111994365: endochitinase 2-like [K20547; EC 3.2.1.14]
  112002909: endochitinase-like [K20547; EC 3.2.1.14]
  111997553: endochitinase-like [K20547; EC 3.2.1.14]
  111990766: endochitinase-like [K20547; EC 3.2.1.14]
  111990778: basic endochitinase A-like [K20547; EC 3.2.1.14]
  112023788: acidic endochitinase WIN6.2B-like [K20547; EC 3.2.1.14]
  111998245: basic endochitinase C-like [K20547; EC 3.2.1.14]
  111998255: endochitinase-like [K20547; EC 3.2.1.14]
  112008707: endochitinase-like [K20547; EC 3.2.1.14]
  112008709: endochitinase-like [K20547; EC 3.2.1.14]
  112008710: endochitinase A2-like [K20547; EC 3.2.1.14]
  112030217: basic endochitinase C-like [K20547; EC 3.2.1.14]
  112030227: basic endochitinase C-like [K20547; EC 3.2.1.14]
  112030228: endochitinase-like [K20547; EC 3.2.1.14]
  112030229: endochitinase-like [K20547; EC 3.2.1.14]
  112033200: endochitinase-like [K20547; EC 3.2.1.14]
  112036634: endochitinase A2-like [K20547; EC 3.2.1.14]
  112027245: uncharacterized protein LOC112027245 [K13422]
  112027257: uncharacterized protein LOC112027257 [K13422]
  112032870: uncharacterized protein LOC112032870 [K13422]
  111982940: transcription factor MYC2-like [K13422]
  111982941: transcription factor MYC2-like [K13422]
  111985629: transcription factor MYC2-like [K13422]
  112012448: transcription factor MYC2-like [K13422]
  112022193: transcription factor MYC2-like [K13422]
  112017749: abscisic acid receptor PYL4-like [K14496]
  112034011: abscisic acid receptor PYL11-like [K14496]
  112000263: abscisic acid receptor PYL11-like [K14496]
  112000266: abscisic acid receptor PYL11-like [K14496]
  112000268: abscisic acid receptor PYL11-like [K14496]
  112011863: abscisic acid receptor PYL8 [K14496]
  112029640: abscisic acid receptor PYR1 [K14496]
  111996210: abscisic acid receptor PYL2-like [K14496]
  112010415: abscisic acid receptor PYL9-like [K14496]
  111988217: abscisic acid receptor PYL4-like [K14496]
  111987714: probable protein phosphatase 2C 75 isoform X1 [K14497; EC 3.1.3.16]
  111985186: protein phosphatase 2C 77-like [K14497; EC 3.1.3.16]
  111996121: protein phosphatase 2C 37-like [K14497; EC 3.1.3.16]
  112003464: protein phosphatase 2C 16-like [K14497; EC 3.1.3.16]
  112002222: protein phosphatase 2C 77 [K14497; EC 3.1.3.16]
  112010593: protein phosphatase 2C 77-like [K14497; EC 3.1.3.16]
  112008236: probable protein phosphatase 2C 51 [K14497; EC 3.1.3.16]
  112008365: probable protein phosphatase 2C 51 [K14497; EC 3.1.3.16]
  112022545: probable protein phosphatase 2C 24 [K14497; EC 3.1.3.16]
  112023869: probable protein phosphatase 2C 8 [K14497; EC 3.1.3.16]
  111984042: probable protein phosphatase 2C 51 [K14497; EC 3.1.3.16]
  112027993: probable protein phosphatase 2C 51 isoform X1 [K14497; EC 3.1.3.16]
  112017767: serine/threonine-protein kinase SAPK2-like [K14498; EC 2.7.11.1]
  112032862: serine/threonine-protein kinase SRK2E [K14498; EC 2.7.11.1]
  112008910: serine/threonine-protein kinase SRK2A-like isoform X1 [K14498; EC 2.7.11.1]
  112037432: serine/threonine-protein kinase SAPK3-like isoform X1 [K14498; EC 2.7.11.1]
  112026336: serine/threonine-protein kinase SAPK2 isoform X1 [K14498; EC 2.7.11.1]
  112016092: serine/threonine-protein kinase SRK2I [K14498; EC 2.7.11.1]
  112000856: serine/threonine-protein kinase SRK2A-like [K14498; EC 2.7.11.1]
  112039491: serine/threonine-protein kinase SAPK2-like [K14498; EC 2.7.11.1]
  112027297: serine/threonine-protein kinase SAPK3-like isoform X1 [K14498; EC 2.7.11.1]
  112039629: mitogen-activated protein kinase kinase kinase 18-like [K20716]
  112036531: mitogen-activated protein kinase kinase kinase 18-like [K20716]
  112028480: mitogen-activated protein kinase kinase kinase 17-like [K20716]
  112013042: mitogen-activated protein kinase kinase kinase 18-like [K20716]
  112031912: catalase isozyme 3-like isoform X1 [K03781; EC 1.11.1.6]
  112031913: catalase isozyme 1 [K03781; EC 1.11.1.6]
  112016589: catalase isozyme 1-like [K03781; EC 1.11.1.6]
  112029453: calcium-dependent protein kinase 10-like isoform X1 [K02183]
  112002155: calcium-dependent protein kinase SK5-like [K02183]
  112019636: calmodulin [K02183]
  112036296: calmodulin-7-like [K02183]
  112006894: probable calcium-binding protein CML30 [K02183]
  112026056: calmodulin-7-like [K02183]
  111983139: calmodulin [K02183]
  112027935: calmodulin-7 [K02183]
  112015825: probable calcium-binding protein CML45 [K02183]
  112034261: calmodulin-like protein 11 [K02183]
  112035921: probable calcium-binding protein CML29 [K02183]
  111998696: probable calcium-binding protein CML47 [K02183]
  112005103: respiratory burst oxidase homolog protein A-like [K13447; EC 1.6.3.-, 1.11.1.-]
  112002845: respiratory burst oxidase homolog protein C-like [K13447; EC 1.6.3.-, 1.11.1.-]
  112030696: respiratory burst oxidase homolog protein B-like [K13447; EC 1.6.3.-, 1.11.1.-]
  112030702: respiratory burst oxidase homolog protein B-like [K13447; EC 1.6.3.-, 1.11.1.-]
  111994612: respiratory burst oxidase homolog protein D-like [K13447; EC 1.6.3.-, 1.11.1.-]
  112019895: respiratory burst oxidase homolog protein E-like [K13447; EC 1.6.3.-, 1.11.1.-]
  112022710: respiratory burst oxidase homolog protein A [K13447; EC 1.6.3.-, 1.11.1.-]
  111984220: respiratory burst oxidase homolog protein E-like [K13447; EC 1.6.3.-, 1.11.1.-]
  112031962: protein EPIDERMAL PATTERNING FACTOR 2 isoform X1 [K20729]
  111998602: EPIDERMAL PATTERNING FACTOR-like protein 5 [K20729]
  111992965: LRR receptor-like serine/threonine-protein kinase ERL1 isoform X1 [K20718; EC 2.7.11.1]
  111997860: LRR receptor-like serine/threonine-protein kinase ERECTA isoform X1 [K20718; EC 2.7.11.1]
  111998937: mitogen-activated protein kinase kinase kinase YODA-like [K20717; EC 2.7.11.25]
  111988099: mitogen-activated protein kinase kinase kinase YODA [K20717; EC 2.7.11.25]
  112036444: transcription factor SPEECHLESS-like [K20558]
  112011810: transcription factor SPEECHLESS [K20558]

The pathway described above: MAPK signaling pathway - plant - Quercus suber (cork oak)
KEGG pathway qsu04016
Class: Environmental Information Processing > Signal transduction
